Photosynthesis > photorespiration > glycine decarboxylase complex > aminomethyltransferase component T-protein
Helianthus annuus, MapMan bin assignment (PLAZA 5.0)

Identifier: 1.3.4.2
Parent bin: Photosynthesis > photorespiration > glycine decarboxylase complex

Genes assigned to this bin (1):
- HanXRQChr15g0470421
